Terpenoid backbone biosynthesis in Aerococcus christensenii CCUG28831
Subsystem of AGORA2 Aerococcus christensenii CCUG28831, a genome-scale metabolic model of Aerococcus christensenii CCUG28831, version 2.01. It holds 5 reactions and 3 genes.

1. 4-(cytidine 5-diphospho)-2-C-methyl-D-erythritol kinase (CDPMEK), EC 2.7.1.148
   4-(cytidine 5-diphospho)-2-C-methyl-D-erythritol + ATP => 2-phospho-4-(cytidine 5-diphospho)-2-C-methyl-D-erythritol + ADP + H+  (cytosol)
   Genes: ispE

2. geranylgeranyltranstransferase (GGTT), EC 2.5.1.81
   2-trans,6-trans,10-trans-geranylgeranyl diphosphate(3-) + Isopentenyl diphosphate => all-trans-Pentaprenyl diphosphate + Diphosphate  (cytosol)
   Genes: AWM71_RS02685 or AWM71_RS02695

3. trans-pentaprenyltranstransferase (PPTT), EC 2.5.1.90
   Isopentenyl diphosphate + all-trans-Pentaprenyl diphosphate => all-trans-Hexaprenyl diphosphate + Diphosphate  (cytosol)
   Genes: AWM71_RS02685 or AWM71_RS02695

4. trans-hexaprenyltranstransferase (HEXTT), EC 2.5.1.30
   all-trans-Hexaprenyl diphosphate + Isopentenyl diphosphate => all-trans-Heptaprenyl diphosphate + Diphosphate  (cytosol)
   Genes: AWM71_RS02695 and AWM71_RS02685

5. all-trans-Heptaprenyltransferase (HETT), EC 2.5.1.90
   all-trans-Heptaprenyl diphosphate + Isopentenyl diphosphate => all-trans-Octaprenyl diphosphate + Diphosphate  (cytosol)

Genes: ispE, AWM71_RS02685, AWM71_RS02695